# Endocrine and other factor-regulated calcium reabsorption - Physeter macrocephalus (sperm whale)
KEGG pathway pcad04961
Organism: Physeter macrocephalus (sperm whale) (Eukaryotes > Animals > Mammals > Artiodactyla)
Derived from the reference map by orthology, which does not show that the pathway is active here.
Class: Organismal Systems > Excretory system

[Interactions and regulation (reference wiring, genes placed by orthology)]
  PTH activates PTH1R.
  PTH1R activates GNAS/102987258 [GNAS]/102988341 [GNAS].
  GNAS/102987258 [GNAS]/102988341 [GNAS] activates ADCY6/ADCY9.
  ADCY6/ADCY9 activates 3',5'-Cyclic AMP.
  3',5'-Cyclic AMP activates PRKACB/PRKACA.
  PRKACB/PRKACA activates TRPV5 by phosphorylation.
  Calcitriol binds 102985024 [VDR].
  102985024 [VDR] induces expression of TRPV5, CALB1 and SLC8A2/SLC8A1/114483958 [SLC8A].
  Estradiol-17beta binds ESR1.
  ESR1 induces expression of TRPV5, CALB1, ATP2B4/ATP2B3/ATP2B1 and SLC8A2/SLC8A1/114483958 [SLC8A].
  RAB11A binds TRPV5.
  TRPV5 binds RAB11A.
  KL activates ATP1A1 group (ATP1A1, ATP1A3, ATP1B3, ATP1B2, ATP1B1, ATP1B4, FXYD2, 102981487 [ATP1A], 102982135 [ATP1A]).
  ATP1A1 group indirectly activates SLC8A2/SLC8A1/114483958 [SLC8A].
  102980618 [KLK1_2] activates BDKRB2.
  BDKRB2 activates 102979158 [GNAQ].
  102979158 [GNAQ] activates PLCB3 group (PLCB3, PLCB1, PLCB2, PLCB4).
  PLCB3 group activates Diacylglycerol.
  Diacylglycerol activates PRKCA/PRKCB/PRKCG.
  PRKCA/PRKCB/PRKCG activates TRPV5 by phosphorylation.
  KL activates TRPV5.
  Calcium cation binds CALB1.
  Calcium cation dissociates from CALB1.

[Genes]
  102980618: kallikrein-1 isoform X1 [K01325; EC 3.4.21.35]
  102977482: dynamin-3 [K01528; EC 3.6.5.5]
  DNM1 (102989343): dynamin-1 [K01528; EC 3.6.5.5]
  114483869: dynamin-1-like [K01528; EC 3.6.5.5]
  FXYD2 (102974454): sodium/potassium-transporting ATPase subunit gamma [K01538]
  102981487: sodium/potassium-transporting ATPase subunit alpha-2 isoform X2 [K01539; EC 7.2.2.13]
  102982135: LOW QUALITY PROTEIN: sodium/potassium-transporting ATPase subunit alpha-4 [K01539; EC 7.2.2.13]
  ATP1A1 (102983659): sodium/potassium-transporting ATPase subunit alpha-1 isoform X1 [K01539; EC 7.2.2.13]
  ATP1A3 (102985775): sodium/potassium-transporting ATPase subunit alpha-3 [K01539; EC 7.2.2.13]
  ATP1B3 (102981290): sodium/potassium-transporting ATPase subunit beta-3 [K01540]
  ATP1B2 (102985944): sodium/potassium-transporting ATPase subunit beta-2 [K01540]
  ATP1B1 (102988537): sodium/potassium-transporting ATPase subunit beta-1 isoform X1 [K01540]
  ATP1B4 (102988723): protein ATP1B4 isoform X1 [K01540]
  PRKCA (102974888): protein kinase C alpha type [K02677; EC 2.7.11.13]
  BDKRB2 (102973279): B2 bradykinin receptor isoform X1 [K03916]
  PRKACB (102981091): cAMP-dependent protein kinase catalytic subunit beta isoform X1 [K04345; EC 2.7.11.11]
  PRKACA (102995361): cAMP-dependent protein kinase catalytic subunit alpha isoform X1 [K04345; EC 2.7.11.11]
  PTH1R (102978178): parathyroid hormone receptor 1 [K04585]
  102987258: guanine nucleotide-binding protein G(s) subunit alpha [K04632]
  102988341: guanine nucleotide-binding protein G(s) subunit alpha [K04632]
  GNAS (102993267): guanine nucleotide-binding protein G(s) subunit alpha isoform X2 [K04632]
  102979158: guanine nucleotide-binding protein G(q) subunit alpha [K04634]
  CLTA (102988893): clathrin light chain A isoform X8 [K04644]
  CLTB (102985112): clathrin light chain B isoform X1 [K04645]
  CLTC (102987265): clathrin heavy chain 1 isoform X1 [K04646]
  TRPV5 (102995592): transient receptor potential cation channel subfamily V member 5 [K04974]
  PTH (102985486): parathyroid hormone [K05261]
  SLC8A2 (102977412): sodium/calcium exchanger 2 [K05849]
  SLC8A1 (102983208): sodium/calcium exchanger 1 isoform X4 [K05849]
  114483958: sodium/calcium exchanger 3 [K05849]
  ATP2B4 (102974975): plasma membrane calcium-transporting ATPase 4 isoform X1 [K05850; EC 7.2.2.10]
  ATP2B3 (102989311): plasma membrane calcium-transporting ATPase 3 isoform X1 [K05850; EC 7.2.2.10]
  ATP2B1 (102993901): plasma membrane calcium-transporting ATPase 1 isoform X2 [K05850; EC 7.2.2.10]
  PLCB3 (102974165): 1-phosphatidylinositol 4,5-bisphosphate phosphodiesterase beta-3 [K05858; EC 3.1.4.11]
  PLCB1 (102983015): 1-phosphatidylinositol 4,5-bisphosphate phosphodiesterase beta-1 isoform X1 [K05858; EC 3.1.4.11]
  PLCB2 (102985636): 1-phosphatidylinositol 4,5-bisphosphate phosphodiesterase beta-2 [K05858; EC 3.1.4.11]
  PLCB4 (102995357): 1-phosphatidylinositol 4,5-bisphosphate phosphodiesterase beta-4 isoform X2 [K05858; EC 3.1.4.11]
  RAB11A (102978590): ras-related protein Rab-11A isoform X2 [K07904]
  ADCY6 (102986152): adenylate cyclase type 6 isoform X1 [K08046; EC 4.6.1.1]
  ADCY9 (102995803): adenylate cyclase type 9 [K08049; EC 4.6.1.1]
  102985024: vitamin D3 receptor [K08539]
  ESR1 (102978428): estrogen receptor isoform X1 [K08550]
  AP2A1 (102976240): AP-2 complex subunit alpha-1 [K11824]
  AP2A2 (102980743): AP-2 complex subunit alpha-2 [K11824]
  114483887: AP-2 complex subunit alpha-1 [K11824]
  AP2B1 (102978548): AP-2 complex subunit beta [K11825]
  AP2M1 (102973393): AP-2 complex subunit mu [K11826]
  102984579: AP-2 complex subunit sigma-like [K11827]
  AP2S1 (102990597): AP-2 complex subunit sigma [K11827]
  KL (102990809): klotho [K14756; EC 3.2.1.31]
  CALB1 (102975035): calbindin [K14757]
  PRKCB (102974383): protein kinase C beta type [K19662; EC 2.7.11.13]
  PRKCG (102983841): protein kinase C gamma type [K19663; EC 2.7.11.13]
  DNM2 (102991476): dynamin-2 [K23484; EC 3.6.5.5]
  114484958: dynamin-2-like [K23484; EC 3.6.5.5]
